Organism: Homo sapiens

Components:
1. CORT (Cortistatin, UniProt O00230)
2. NMU (Neuromedin-U, UniProt P48645)

hu.MAP: huMAP3_06507.1
Evidence: machine learning method evidence used in automatic assertion (ECO:0008004)

Complex: Predicted complex CORT-NMU
Complex Portal accession: CPX-18192